A KEGG organism pathway
Organism: Thalassolituus oleivorans MIL-1 (Prokaryotes > Bacteria > other Gammaproteobacteria > Thalassolituus)
The steps and any description are KEGG's general ones. This genome's genes are matched to them by orthology.

## Reactions
Formamide => Ammonia. Formamide + H2O <=> Formate + Ammonia (R00524, EC 3.5.1.49). Catalysed by formamidase: TOL_2679.
L-Asparagine => L-Aspartate. L-Asparagine + H2O <=> L-Aspartate + Ammonia (R00485, EC 3.5.1.1). Catalysed by L-asparaginase: TOL_1067.
3-Cyano-L-alanine => gamma-Glutamyl-beta-cyanoalanine. 3-Cyano-L-alanine + L-Glutamate <=> gamma-Glutamyl-beta-cyanoalanine + H2O (R03970, EC 2.3.2.2). Catalysed by gamma-glutamyltranspeptidase / glutathione hydrolase: TOL_0218.
3-Aminopropiononitrile => gamma-Glutamyl-beta-aminopropiononitrile. 3-Aminopropiononitrile + L-Glutamate <=> gamma-Glutamyl-beta-aminopropiononitrile + H2O (R03971, EC 2.3.2.2). Catalysed by gamma-glutamyltranspeptidase / glutathione hydrolase: TOL_0218.
Glycine <=> L-Serine. 5,10-Methylenetetrahydrofolate + Glycine + H2O <=> Tetrahydrofolate + L-Serine (R00945, EC 2.1.2.1). Catalysed by glycine hydroxymethyltransferase: TOL_3136.

Name of this pathway: Cyanoamino acid metabolism - Thalassolituus oleivorans MIL-1
KEGG pathway tol00460
Class: Metabolism > Metabolism of other amino acids
